# Kalax.0011s0060 targets (part 2 of 2)

Organism: Kalanchoe marnieriana
Source: PlantRegMap
Method: promoter scan with the factor's binding motif, no further support

Genes with the motif in their promoter, continued:
Kalax.0249s0008, Kalax.0047s0036, Kalax.1412s0004, Kalax.0348s0035, Kalax.0930s0007, Kalax.0206s0009, Kalax.1849s0003, Kalax.0232s0010, Kalax.0132s0041, Kalax.0884s0002, Kalax.0031s0074, Kalax.0250s0030, Kalax.0644s0017, Kalax.0018s0176, Kalax.0256s0009, Kalax.1066s0007, Kalax.0660s0016, Kalax.0543s0011, Kalax.0441s0012, Kalax.0016s0002, Kalax.0722s0024, Kalax.1138s0005, Kalax.0044s0151, Kalax.0105s0045, Kalax.0138s0042,
Kalax.0016s0082, Kalax.0001s0039, Kalax.0128s0025, Kalax.0100s0014, Kalax.0371s0035, Kalax.0057s0037, Kalax.0756s0008, Kalax.0161s0003, Kalax.0364s0012, Kalax.0038s0146, Kalax.0012s0180, Kalax.0013s0159, Kalax.0622s0003, Kalax.0051s0093, Kalax.0344s0006, Kalax.0836s0014, Kalax.0024s0019, Kalax.0342s0006, Kalax.0172s0007, Kalax.0764s0002, Kalax.0912s0006, Kalax.0290s0034, Kalax.0316s0018, Kalax.0204s0023, Kalax.0167s0069,
Kalax.0082s0049, Kalax.0615s0001, Kalax.0033s0150, Kalax.1232s0001, Kalax.0156s0062, Kalax.0022s0130, Kalax.0499s0026, Kalax.0052s0017, Kalax.1308s0004, Kalax.0805s0020, Kalax.0038s0087, Kalax.0062s0025, Kalax.0222s0026, Kalax.0625s0021, Kalax.0209s0025, Kalax.0259s0024, Kalax.0783s0012, Kalax.0225s0040, Kalax.0058s0112, Kalax.1404s0007, Kalax.0435s0035, Kalax.0038s0145, Kalax.0007s0092, Kalax.0585s0013, Kalax.0199s0058,
Kalax.0750s0006, Kalax.0036s0147, Kalax.0240s0015, Kalax.0161s0004, Kalax.0067s0112, Kalax.0251s0030, Kalax.1322s0007, Kalax.0441s0031, Kalax.0393s0039, Kalax.1016s0009, Kalax.0143s0059, Kalax.0021s0029, Kalax.0009s0091, Kalax.0325s0027, Kalax.0076s0062, Kalax.0011s0217, Kalax.0080s0012, Kalax.0759s0003, Kalax.1559s0004, Kalax.1750s0001, Kalax.0854s0004, Kalax.0319s0048, Kalax.0060s0105, Kalax.0008s0042, Kalax.0034s0030,
Kalax.0813s0006, Kalax.0255s0026, Kalax.0755s0010, Kalax.0226s0013, Kalax.0451s0057, Kalax.1182s0007, Kalax.0348s0028, Kalax.0156s0063, Kalax.0220s0037, Kalax.0110s0023, Kalax.0748s0014, Kalax.0485s0040, Kalax.1612s0001, Kalax.0015s0197, Kalax.0760s0010, Kalax.0324s0007, Kalax.0053s0056, Kalax.0643s0002, Kalax.0286s0022, Kalax.0596s0030, Kalax.0252s0013, Kalax.0324s0011, Kalax.0252s0024, Kalax.0056s0030, Kalax.0040s0035,
Kalax.0535s0013, Kalax.0837s0021, Kalax.0319s0037, Kalax.0135s0048, Kalax.0129s0031, Kalax.0038s0140, Kalax.1464s0002, Kalax.0216s0017, Kalax.1772s0001, Kalax.1043s0014, Kalax.0623s0015, Kalax.0142s0033, Kalax.0262s0055, Kalax.0018s0132, Kalax.0456s0018, Kalax.0195s0025, Kalax.0228s0007, Kalax.0899s0006, Kalax.0011s0167, Kalax.0258s0012, Kalax.0038s0012, Kalax.0006s0080, Kalax.0124s0075, Kalax.0407s0025, Kalax.1298s0001,
Kalax.0045s0131, Kalax.0263s0009, Kalax.0105s0032, Kalax.0167s0047, Kalax.1676s0001, Kalax.0104s0103, Kalax.0239s0057, Kalax.0411s0004, Kalax.0156s0002, Kalax.0174s0058, Kalax.0434s0026, Kalax.0042s0091, Kalax.0010s0091, Kalax.0764s0022, Kalax.0787s0006, Kalax.0013s0191, Kalax.0332s0006, Kalax.0115s0094, Kalax.0679s0018, Kalax.0069s0027, Kalax.0343s0011, Kalax.0051s0102, Kalax.0811s0017, Kalax.0163s0028, Kalax.0004s0312,
Kalax.0020s0087, Kalax.0051s0117, Kalax.0018s0065, Kalax.0698s0023, Kalax.0752s0004, Kalax.0434s0023, Kalax.0125s0026, Kalax.0231s0001, Kalax.0668s0013, Kalax.1499s0001, Kalax.0267s0049, Kalax.0247s0016, Kalax.2070s0001, Kalax.0035s0129, Kalax.0312s0011, Kalax.0144s0066, Kalax.0711s0006, Kalax.0782s0002, Kalax.0540s0014, Kalax.1186s0009, Kalax.0847s0019, Kalax.0013s0046, Kalax.0087s0082, Kalax.0008s0057, Kalax.0259s0007,
Kalax.0154s0041, Kalax.0007s0201, Kalax.0751s0010, Kalax.0010s0043, Kalax.0018s0064, Kalax.0035s0025, Kalax.0013s0144, Kalax.0625s0003, Kalax.0811s0008, Kalax.1094s0006, Kalax.0006s0213, Kalax.0061s0071, Kalax.0001s0046, Kalax.0096s0038, Kalax.0319s0007, Kalax.0528s0012, Kalax.0898s0015, Kalax.0279s0022, Kalax.0760s0007, Kalax.0142s0037, Kalax.0206s0030, Kalax.0166s0044, Kalax.0463s0014, Kalax.0493s0041, Kalax.0063s0032,
Kalax.0696s0026, Kalax.1071s0001, Kalax.0002s0127, Kalax.0231s0030, Kalax.0596s0014, Kalax.0297s0040, Kalax.0005s0148, Kalax.1031s0001, Kalax.0328s0024, Kalax.1849s0002, Kalax.0448s0014, Kalax.0356s0025, Kalax.0008s0189, Kalax.0742s0014, Kalax.1375s0002, Kalax.0090s0049, Kalax.0202s0027, Kalax.0112s0015, Kalax.0041s0018, Kalax.0158s0033, Kalax.0002s0257, Kalax.0028s0034, Kalax.0002s0065, Kalax.0010s0147, Kalax.0849s0007,
Kalax.0090s0050, Kalax.0781s0019, Kalax.1193s0006, Kalax.1485s0003, Kalax.0009s0233, Kalax.0433s0011, Kalax.0139s0030, Kalax.0311s0030, Kalax.0233s0034, Kalax.0064s0057, Kalax.0132s0035, Kalax.0367s0014, Kalax.1234s0004, Kalax.0401s0011, Kalax.0162s0105, Kalax.0782s0016, Kalax.0037s0003, Kalax.0010s0261, Kalax.0115s0058, Kalax.0122s0025, Kalax.0118s0032, Kalax.0166s0066, Kalax.0054s0098, Kalax.0665s0017, Kalax.0875s0010,
Kalax.0857s0004, Kalax.0377s0033, Kalax.0230s0027, Kalax.0698s0007, Kalax.0034s0035, Kalax.0662s0018, Kalax.0311s0026, Kalax.0023s0123, Kalax.0393s0007, Kalax.0327s0050, Kalax.0724s0006, Kalax.0181s0066, Kalax.0009s0090, Kalax.0129s0051, Kalax.0142s0078, Kalax.0752s0007, Kalax.0196s0019, Kalax.1413s0005, Kalax.0166s0056, Kalax.0034s0074, Kalax.0437s0027, Kalax.0487s0020, Kalax.0037s0008, Kalax.0540s0008, Kalax.0038s0041,
Kalax.1301s0002, Kalax.0010s0170, Kalax.1038s0002, Kalax.0509s0005, Kalax.0075s0074, Kalax.0430s0029, Kalax.0591s0006, Kalax.0512s0029, Kalax.1399s0002, Kalax.0238s0057, Kalax.0149s0012, Kalax.0429s0014, Kalax.0007s0119, Kalax.0516s0006, Kalax.0032s0120, Kalax.0015s0211, Kalax.0374s0017, Kalax.0956s0009, Kalax.0362s0025, Kalax.0058s0077, Kalax.0363s0033, Kalax.0384s0036, Kalax.0042s0097, Kalax.1594s0003, Kalax.0036s0131,
Kalax.0500s0010, Kalax.1764s0001, Kalax.0135s0004, Kalax.0076s0007, Kalax.0903s0013, Kalax.0067s0085, Kalax.0106s0067, Kalax.0328s0042, Kalax.0039s0072, Kalax.0818s0012, Kalax.0084s0099, Kalax.1361s0002, Kalax.0748s0015, Kalax.0003s0002, Kalax.1302s0002, Kalax.0072s0083, Kalax.0470s0034, Kalax.0840s0009, Kalax.0053s0094, Kalax.0157s0055, Kalax.0004s0145, Kalax.0258s0010, Kalax.0016s0001, Kalax.0032s0135, Kalax.0005s0021,
Kalax.0461s0001, Kalax.0095s0016, Kalax.0013s0186, Kalax.0107s0015, Kalax.0641s0004, Kalax.0351s0043, Kalax.0240s0024, Kalax.0211s0051, Kalax.0010s0271, Kalax.0062s0069, Kalax.0833s0006, Kalax.0263s0007, Kalax.0522s0038, Kalax.0057s0074, Kalax.0608s0017, Kalax.0239s0068, Kalax.1180s0008, Kalax.0241s0032, Kalax.0273s0042, Kalax.0013s0200, Kalax.0219s0016, Kalax.0232s0026, Kalax.0518s0004, Kalax.0034s0136, Kalax.0603s0009,
Kalax.0380s0004, Kalax.0019s0121, Kalax.0270s0032, Kalax.0548s0011, Kalax.0011s0159, Kalax.0203s0051, Kalax.0391s0031, Kalax.0010s0019, Kalax.0104s0041, Kalax.0018s0092, Kalax.0717s0012, Kalax.0065s0112, Kalax.0229s0008, Kalax.0568s0035, Kalax.0150s0059, Kalax.0223s0016, Kalax.0182s0008, Kalax.0225s0068, Kalax.0241s0050, Kalax.0001s0162, Kalax.0329s0022, Kalax.0041s0078, Kalax.0262s0051, Kalax.0724s0001, Kalax.0218s0077,
Kalax.0026s0193, Kalax.0787s0011, Kalax.0610s0024, Kalax.0824s0003, Kalax.0316s0040, Kalax.0790s0003, Kalax.0503s0009, Kalax.0660s0020, Kalax.1139s0001, Kalax.0198s0032, Kalax.0765s0014, Kalax.1083s0003, Kalax.0020s0080, Kalax.0925s0005, Kalax.0473s0019, Kalax.0065s0012, Kalax.0708s0018, Kalax.0127s0053, Kalax.0089s0001, Kalax.1281s0004, Kalax.0839s0002, Kalax.0132s0045, Kalax.0150s0051, Kalax.0353s0021, Kalax.0029s0028,
Kalax.0133s0025, Kalax.0544s0022, Kalax.0222s0038, Kalax.0718s0007, Kalax.0739s0013, Kalax.0416s0004, Kalax.0015s0210, Kalax.0129s0057, Kalax.0136s0097, Kalax.0457s0037, Kalax.0051s0018, Kalax.0016s0123, Kalax.1536s0005, Kalax.0020s0191, Kalax.0032s0095, Kalax.0696s0023, Kalax.0050s0028, Kalax.0375s0023, Kalax.0011s0031, Kalax.0243s0012, Kalax.0061s0093, Kalax.0057s0122, Kalax.1325s0006, Kalax.0039s0086, Kalax.2162s0001,
Kalax.0270s0021, Kalax.0238s0016, Kalax.0267s0029, Kalax.0294s0032, Kalax.0572s0010, Kalax.0165s0057, Kalax.1182s0010, Kalax.0067s0062, Kalax.1627s0004, Kalax.1607s0005, Kalax.0063s0024, Kalax.0363s0046, Kalax.1556s0002, Kalax.1422s0001, Kalax.0476s0016, Kalax.0100s0004, Kalax.0049s0101, Kalax.0018s0110, Kalax.0073s0005, Kalax.0038s0165, Kalax.0061s0092, Kalax.0137s0021, Kalax.0904s0018, Kalax.0808s0005, Kalax.0917s0011,
Kalax.0847s0016, Kalax.0797s0006, Kalax.0980s0001, Kalax.0002s0083, Kalax.0204s0038, Kalax.0032s0071, Kalax.0496s0003, Kalax.0046s0023, Kalax.0267s0035, Kalax.0440s0006, Kalax.0415s0009, Kalax.0030s0133, Kalax.0385s0024, Kalax.0073s0001, Kalax.0195s0009, Kalax.0038s0003, Kalax.0678s0013, Kalax.0752s0005, Kalax.1211s0004, Kalax.0078s0049, Kalax.0146s0084, Kalax.0478s0013, Kalax.0006s0235, Kalax.0101s0063, Kalax.0518s0001,
Kalax.0147s0057, Kalax.1424s0005, Kalax.0543s0026, Kalax.0528s0013, Kalax.0085s0045, Kalax.0092s0047, Kalax.0109s0009, Kalax.0812s0003, Kalax.0213s0009, Kalax.0390s0013, Kalax.0273s0059, Kalax.0328s0015, Kalax.0454s0020, Kalax.0070s0074, Kalax.0038s0008, Kalax.0501s0003, Kalax.0478s0007, Kalax.0142s0028, Kalax.1290s0007, Kalax.0103s0029, Kalax.0042s0139, Kalax.0005s0220, Kalax.0400s0029, Kalax.0054s0054, Kalax.0407s0030,
Kalax.0873s0003, Kalax.0369s0043, Kalax.0731s0024, Kalax.1589s0002, Kalax.2449s0001, Kalax.0853s0004, Kalax.1515s0004, Kalax.0456s0024, Kalax.0567s0014, Kalax.0248s0040, Kalax.0593s0023, Kalax.1319s0004, Kalax.0812s0007, Kalax.0060s0109, Kalax.0481s0022, Kalax.0195s0002, Kalax.0930s0011, Kalax.0210s0037, Kalax.0375s0039, Kalax.0414s0006, Kalax.0038s0065, Kalax.0115s0016, Kalax.0635s0016, Kalax.0053s0032, Kalax.0336s0009,
Kalax.0541s0011, Kalax.0114s0115, Kalax.0352s0022, Kalax.0390s0014, Kalax.0760s0017, Kalax.0238s0048, Kalax.0048s0079, Kalax.0138s0050, Kalax.0795s0004, Kalax.0664s0008, Kalax.0267s0050, Kalax.0724s0005, Kalax.0471s0034, Kalax.0019s0167, Kalax.0081s0107, Kalax.0104s0030, Kalax.1108s0009, Kalax.0061s0140, Kalax.0563s0003, Kalax.0132s0088, Kalax.0618s0010, Kalax.0449s0007, Kalax.0112s0060, Kalax.0475s0013, Kalax.0791s0014,
Kalax.0010s0148, Kalax.0373s0017, Kalax.0361s0013, Kalax.0034s0034, Kalax.0019s0056, Kalax.1049s0002, Kalax.0001s0227, Kalax.0232s0050, Kalax.0085s0076, Kalax.0109s0043, Kalax.0254s0010, Kalax.0004s0268, Kalax.0129s0024, Kalax.0278s0044, Kalax.0347s0015, Kalax.0196s0006, Kalax.0198s0015, Kalax.0398s0027, Kalax.0014s0033, Kalax.0016s0143, Kalax.0004s0067, Kalax.0526s0021, Kalax.0006s0096, Kalax.0079s0028, Kalax.0785s0014,
Kalax.0124s0069, Kalax.0063s0007, Kalax.0001s0151, Kalax.0735s0020, Kalax.0901s0011, Kalax.0027s0002, Kalax.0015s0034, Kalax.0242s0009, Kalax.0060s0054, Kalax.0245s0040, Kalax.0099s0006, Kalax.0076s0056, Kalax.0582s0023, Kalax.0610s0008, Kalax.0979s0004, Kalax.0040s0077, Kalax.0928s0002, Kalax.0129s0048, Kalax.0236s0031, Kalax.0222s0050, Kalax.0415s0007, Kalax.0055s0025, Kalax.0315s0031, Kalax.0297s0050, Kalax.0050s0106,
Kalax.0043s0133, Kalax.0066s0036, Kalax.0305s0036, Kalax.0741s0017, Kalax.0033s0110, Kalax.0709s0004, Kalax.0020s0185, Kalax.0518s0005, Kalax.1935s0001, Kalax.0476s0036, Kalax.0460s0007, Kalax.0065s0040, Kalax.1597s0001, Kalax.0148s0007, Kalax.0162s0007, Kalax.0269s0043, Kalax.0459s0002, Kalax.0231s0005, Kalax.0003s0267, Kalax.1283s0005, Kalax.0192s0027, Kalax.0002s0107, Kalax.0450s0026, Kalax.1809s0001, Kalax.0017s0097,
Kalax.0421s0042, Kalax.0010s0075, Kalax.0316s0033, Kalax.0678s0008, Kalax.0743s0009, Kalax.0006s0011, Kalax.0632s0011, Kalax.0118s0057, Kalax.0196s0047, Kalax.1193s0007, Kalax.0152s0001, Kalax.0024s0102, Kalax.1015s0004, Kalax.0040s0117, Kalax.0059s0069, Kalax.0091s0074, Kalax.1043s0007, Kalax.0006s0217, Kalax.0041s0128, Kalax.0552s0027, Kalax.1021s0002, Kalax.0329s0017, Kalax.0224s0004, Kalax.0006s0221, Kalax.0152s0006,
Kalax.0298s0060, Kalax.1143s0003, Kalax.0041s0101, Kalax.1391s0004, Kalax.0384s0017, Kalax.0241s0033, Kalax.0785s0011, Kalax.0162s0104, Kalax.0122s0035, Kalax.0655s0019, Kalax.0048s0019, Kalax.1712s0002, Kalax.0011s0039, Kalax.0606s0013, Kalax.0574s0020, Kalax.0004s0037, Kalax.0057s0067, Kalax.0023s0055, Kalax.0445s0050, Kalax.0032s0111, Kalax.0810s0008, Kalax.1599s0001, Kalax.0386s0013, Kalax.0309s0016, Kalax.1459s0001,
Kalax.0434s0037, Kalax.1319s0005, Kalax.1037s0002, Kalax.0221s0021, Kalax.0067s0095, Kalax.0072s0015, Kalax.0429s0019, Kalax.0541s0009, Kalax.0263s0008, Kalax.0009s0199, Kalax.0122s0054, Kalax.0041s0139, Kalax.0602s0022, Kalax.0404s0015, Kalax.0393s0018, Kalax.0767s0006, Kalax.1099s0002, Kalax.0611s0009, Kalax.0384s0026, Kalax.0173s0011, Kalax.0454s0007, Kalax.0953s0011, Kalax.0344s0008, Kalax.0610s0014, Kalax.0227s0046,
Kalax.0465s0005, Kalax.0046s0021, Kalax.0270s0024, Kalax.0754s0014, Kalax.0023s0082, Kalax.0461s0008, Kalax.1098s0006, Kalax.0331s0024, Kalax.0298s0049, Kalax.0491s0028, Kalax.0017s0157, Kalax.0267s0070, Kalax.0168s0074, Kalax.1742s0002, Kalax.0994s0001, Kalax.0181s0053, Kalax.0289s0046, Kalax.0006s0173, Kalax.0630s0014, Kalax.0037s0056, Kalax.1377s0001, Kalax.0039s0055, Kalax.0521s0020, Kalax.0172s0062, Kalax.0327s0049,
Kalax.0718s0008, Kalax.0061s0011, Kalax.0398s0031, Kalax.0710s0018, Kalax.0042s0055, Kalax.0343s0026, Kalax.0039s0095, Kalax.0225s0046, Kalax.0551s0002, Kalax.0805s0014, Kalax.1240s0005, Kalax.0489s0002, Kalax.0053s0133, Kalax.0011s0030, Kalax.1096s0004, Kalax.1131s0009, Kalax.0387s0005, Kalax.0196s0064, Kalax.0281s0036, Kalax.0527s0022, Kalax.0776s0024, Kalax.0432s0014, Kalax.0003s0027, Kalax.0971s0001, Kalax.0053s0037,
Kalax.0183s0057, Kalax.1319s0008, Kalax.0283s0029, Kalax.0238s0070, Kalax.0008s0160, Kalax.0005s0173, Kalax.0598s0011, Kalax.0133s0046, Kalax.0745s0012, Kalax.0085s0102, Kalax.0056s0048, Kalax.0196s0072, Kalax.0669s0016, Kalax.0560s0016, Kalax.0670s0023, Kalax.0232s0001, Kalax.0277s0005, Kalax.0032s0048, Kalax.1523s0002, Kalax.0048s0104, Kalax.0109s0063, Kalax.0007s0038, Kalax.0105s0023, Kalax.0091s0059, Kalax.0480s0022,
Kalax.0459s0003, Kalax.0322s0021, Kalax.1275s0005, Kalax.0497s0002, Kalax.0896s0006, Kalax.2359s0001, Kalax.0449s0024, Kalax.0608s0020, Kalax.0360s0028, Kalax.0186s0004, Kalax.0036s0047, Kalax.0110s0080, Kalax.0182s0038, Kalax.0354s0017, Kalax.0070s0054, Kalax.0002s0282, Kalax.0156s0008, Kalax.0531s0025, Kalax.1143s0002, Kalax.0285s0017, Kalax.0018s0179, Kalax.0065s0028, Kalax.0343s0002, Kalax.0253s0026, Kalax.0172s0009,
Kalax.1326s0006, Kalax.0178s0046, Kalax.0054s0100, Kalax.0122s0001, Kalax.0198s0039, Kalax.0081s0095, Kalax.0375s0010, Kalax.0112s0078, Kalax.0588s0017, Kalax.0105s0070, Kalax.0246s0016, Kalax.0327s0040, Kalax.0821s0002, Kalax.1382s0002, Kalax.0950s0008, Kalax.0362s0013, Kalax.1935s0002, Kalax.0633s0014, Kalax.1179s0008, Kalax.0206s0061, Kalax.0092s0060, Kalax.0069s0087, Kalax.0785s0027, Kalax.0234s0058, Kalax.0782s0009,
Kalax.0177s0044, Kalax.0182s0066, Kalax.0746s0014, Kalax.0072s0011, Kalax.0135s0053, Kalax.0232s0052, Kalax.1430s0001, Kalax.0446s0013, Kalax.0833s0007, Kalax.0016s0070, Kalax.0298s0050, Kalax.0330s0017, Kalax.0371s0048, Kalax.0206s0019, Kalax.0092s0033, Kalax.0503s0010, Kalax.0896s0012, Kalax.0011s0069, Kalax.0037s0133, Kalax.0156s0014, Kalax.0032s0009, Kalax.0148s0013, Kalax.0301s0007, Kalax.0086s0038, Kalax.0809s0006,
Kalax.0741s0012, Kalax.0300s0025, Kalax.0793s0007, Kalax.0044s0135, Kalax.0128s0068, Kalax.0451s0015, Kalax.0285s0023, Kalax.0206s0068, Kalax.0756s0015, Kalax.0879s0010, Kalax.0231s0047, Kalax.0529s0017, Kalax.0021s0117, Kalax.0039s0031, Kalax.1152s0002, Kalax.0164s0034, Kalax.1479s0002, Kalax.2221s0001, Kalax.0481s0036, Kalax.0492s0004, Kalax.0154s0015, Kalax.0089s0099, Kalax.0375s0034, Kalax.0114s0102, Kalax.0517s0007,
Kalax.1434s0003, Kalax.0041s0016, Kalax.0066s0052, Kalax.0206s0018, Kalax.0066s0094, Kalax.0220s0036, Kalax.0540s0020, Kalax.0314s0012, Kalax.0320s0037, Kalax.0718s0006, Kalax.0057s0044, Kalax.0130s0069, Kalax.0095s0009, Kalax.0356s0039, Kalax.0040s0080, Kalax.0263s0051, Kalax.0698s0011, Kalax.0577s0023, Kalax.0745s0017, Kalax.0054s0087, Kalax.0310s0010, Kalax.0055s0032, Kalax.0013s0112, Kalax.1173s0001, Kalax.0180s0052,
Kalax.0253s0043, Kalax.0108s0033, Kalax.0044s0029, Kalax.0283s0020, Kalax.0243s0006, Kalax.0001s0090, Kalax.0749s0010, Kalax.0917s0012, Kalax.0280s0012, Kalax.0126s0019, Kalax.0027s0016, Kalax.0389s0012, Kalax.0254s0046, Kalax.1685s0001, Kalax.0319s0031, Kalax.0470s0012, Kalax.0041s0129, Kalax.0025s0141, Kalax.0210s0058, Kalax.1319s0009, Kalax.0241s0004, Kalax.0403s0008, Kalax.0429s0023, Kalax.0125s0060, Kalax.0258s0065,
Kalax.0242s0011
